Biotin biosynthesis in Haloechinothrix aidingensis

Class: Cofactor biosynthesis. Proteins placed by automatic annotation (unreviewed entries).

Sub-pathway: 7,8-diaminononanoate from 8-amino-7-oxononanoate (SAM route)
Step 1 of 1: adenosylmethionine--8-amino-7-oxononanoate transaminase (EC 2.6.1.62). Genes: bioA (H0B56_08665, A0A838A9D1)
  (8S)-8-amino-7-oxononanoate + S-adenosyl-L-methionine = S-adenosyl-4-methylsulfanyl-2-oxobutanoate + (7R,8S)-7,8-diammoniononanoate [RHEA:16861]

Sub-pathway: biotin from 7,8-diaminononanoate
Step 1 of 2: dethiobiotin synthase (EC 6.3.3.3). Genes: bioD (H0B56_08670, A0A838A8D4)
  (7R,8S)-7,8-diammoniononanoate + CO2 + ATP = (4R,5S)-dethiobiotin + ADP + phosphate + 3 H(+) [RHEA:15805]
Step 2 of 2: biotin synthase (EC 2.8.1.6). Genes: bioB (H0B56_08675, A0A838A9S7)
  (4R,5S)-dethiobiotin + (sulfur carrier)-SH + 2 reduced [2Fe-2S]-[ferredoxin] + 2 S-adenosyl-L-methionine = (sulfur carrier)-H + biotin + 2 5'-deoxyadenosine + 2 L-methionine + 2 oxidized [2Fe-2S]-[ferredoxin] [RHEA:22060]
